Organism: Parahaliea maris. Proteins placed by automatic annotation (unreviewed entries).

Sub-pathway: glycine from L-serine
Step 1 of 1: glycine hydroxymethyltransferase (EC 2.1.2.1). Genes: glyA (FV139_15090, A0A5C8ZW15), glyA (FV139_04395, A0A5C9ABK5)
  (6R)-5,10-methylene-5,6,7,8-tetrahydrofolate + glycine + H2O = (6S)-5,6,7,8-tetrahydrofolate + L-serine [RHEA:15481]

Pathway: glycine biosynthesis (amino-acid biosynthesis) in Parahaliea maris.
